A KEGG organism pathway
Organism: Malaciobacter marinus (Prokaryotes > Bacteria > Campylobacterota > Malaciobacter)
Projected from a reference pathway through KEGG orthologs, so not all of it need apply to this organism.

[Genes]
* htpG (AMRN_1005): chaperone protein HtpG [K04079]
* AMRN_0194: tRNA-Met [K14230]
* AMRN_0198: tRNA-Met [K14230]
* AMRN_0199: tRNA-Met [K14230]
* AMRN_1358: tRNA-Met [K14230]
* AMRN_1359: tRNA-Met [K14230]
* AMRN_1708: tRNA-Met [K14230]
* dnaK (AMRN_2626): DnaK system heat shock chaperone [K04043]
* groEL (AMRN_0573): 60 kD chaperonin (cpn60) [K04077; EC 5.6.1.7]

This pathway is Integrated stress response (ISR) signaling pathway - Malaciobacter marinus.
KEGG pathway amar04156
Class: Cellular Processes > Cell growth and death
